D-gluconate degradation in Rhizophagus irregularis DAOM 181602=DAOM 197198

Class: Carbohydrate acid metabolism. Proteins placed by automatic annotation (unreviewed entries).

Member: gluconokinase (EC 2.7.1.12). Genes: GLOIN_2v1679725 (A0A2P4PF66)
  D-gluconate + ATP = 6-phospho-D-gluconate + ADP + H(+) [RHEA:19433]
